Biotin metabolism - Drosophila serrata
KEGG pathway dsr00780
Organism: Drosophila serrata (Eukaryotes > Animals > Insects > Diptera)
Derived from the reference map by orthology, which does not show that the pathway is active here.
Class: Metabolism > Metabolism of cofactors and vitamins

Biotin (vitamin H or vitamin B7) is the essential cofactor of biotin-dependent carboxylases, such as pyruvate carboxylase and acetyl-CoA carboxylase. Mammals cannot synthesize biotin, while in bacteria, fungi, and plants it is synthesized from pimelate thioester through different pathways. In E. coli and many organisms, pimelate thioester is derived from malonyl-ACP. The pathway starts with the methylation to malonyl-ACP methyl ester, followed by the fatty acid chain elongation cycle to form pimeloyl-ACP methyl ester, which is then demethylated to form pimeloyl-ACP. Pimeloyl-ACP is converted to biotin through the final four steps in the biotin bicyclic ring assembly, which are conserved among biotin-producing organisms. In B. subtilis, biotin is derived from pimeloyl-ACP formed by oxidative cleavage of long-chain acyl-ACPs. Some bacteria synthesize biotin from pimeloyl-CoA derived from pimelate. Biotin is covalently attached to biotin-dependent carboxylase by biotin protein ligase, also known as holocarboxylase synthase in mammals, to form an active holocarboxylase. After degradation of the biotinylated carboxylase into biocytin, it is further degraded by biotinidase to release free biotin, which is recycled in holocarboxylase synthesis. Biotin is catabolized by beta-oxidation of the valeric acid side chain or oxidation of sulfur in the heterocyclic ring.

## Reactions
Malonyl-[acp] methyl ester => 3-Ketoglutaryl-[acp] methyl ester. Malonyl-[acp] methyl ester + Malonyl-[acyl-carrier protein] <=> 3-Ketoglutaryl-[acp] methyl ester + CO2 + Acyl-carrier protein (R10115, EC 2.3.1.179). Catalysed by 3-oxoacyl-[acyl-carrier-protein] synthase II: 110187970.
Glutaryl-[acp] methyl ester => 3-Ketopimeloyl-[acp] methyl ester. Glutaryl-[acp] methyl ester + Malonyl-[acyl-carrier protein] <=> 3-Ketopimeloyl-[acp] methyl ester + CO2 + Acyl-carrier protein (R10119, EC 2.3.1.179). Catalysed by 3-oxoacyl-[acyl-carrier-protein] synthase II: 110187970.
Biotin => Biotinyl-5'-AMP. ATP + Biotin <=> Diphosphate + Biotinyl-5'-AMP (R01074, EC 6.3.4.10, 6.3.4.11, 6.3.4.15, 6.3.4.9). Catalysed by biotin---protein ligase: Hcs (110177272).
Biotinyl-5'-AMP => Holo-[carboxylase]. Biotinyl-5'-AMP + Apo-[carboxylase] <=> AMP + Holo-[carboxylase] (R05145, EC 6.3.4.10, 6.3.4.11, 6.3.4.15, 6.3.4.9). Catalysed by biotin---protein ligase: Hcs.
